Organism: Candidatus Nucleicultrix amoebiphila FS5. Proteins placed by automatic annotation (unreviewed entries).

Sub-pathway: glutaryl-CoA from L-lysine
Step 6 of 6: dihydrolipoyllysine-residue succinyltransferase (EC 2.3.1.61). Genes: GQ61_00465 (A0A1W6N2S0)
  N(6)-[(R)-dihydrolipoyl]-L-lysyl-[protein] + succinyl-CoA = N(6)-[(R)-S(8)-succinyldihydrolipoyl]-L-lysyl-[protein] + CoA [RHEA:15213]

Pathway: L-lysine degradation via saccharopine pathway (amino-acid degradation) in Candidatus Nucleicultrix amoebiphila FS5.
